L-proline biosynthesis in Brevibacterium ravenspurgense

Class: Amino-acid biosynthesis. Proteins placed by automatic annotation (unreviewed entries).

Sub-pathway: L-glutamate 5-semialdehyde from L-glutamate
Step 1 of 2: glutamate 5-kinase (EC 2.7.2.11). Genes: proB (Bravens_01357, A0A150H8H1)
  L-glutamate + ATP = L-glutamyl 5-phosphate + ADP [RHEA:14877]
Step 2 of 2: glutamate-5-semialdehyde dehydrogenase (EC 1.2.1.41). Genes: proA (Bravens_01356, A0A150H882)
  L-glutamate 5-semialdehyde + phosphate + NADP(+) = L-glutamyl 5-phosphate + NADPH + H(+) [RHEA:19541]

Sub-pathway: L-proline from L-glutamate 5-semialdehyde
Step 1 of 1: pyrroline-5-carboxylate reductase (EC 1.5.1.2). Genes: proC (Bravens_01574, A0A150H946)
  L-proline + NAD(+) = (S)-1-pyrroline-5-carboxylate + NADH + 2 H(+) [RHEA:14105]
  L-proline + NADP(+) = (S)-1-pyrroline-5-carboxylate + NADPH + 2 H(+) [RHEA:14109]
